Citric Acid Cycle in Thermonema rossianum DSM 10300
Subsystem of EMBL GEMs Thermonema rossianum DSM 10300, a genome-scale metabolic model of Thermonema rossianum DSM 10300. It holds 10 reactions and 13 genes.
The model file names no subsystems; reactions are grouped by the subsystem or pathway that their identifiers have in BiGG, VMH, KEGG or MetaCyc, so a group may be only a fragment of its pathway.

1. Oxoglutarate dehydrogenase (dihydrolipoamide S-succinyltransferase), EC 2.3.1.61
   CoA + S Succinyldihydrolipoamide => Succinyl-CoA + Dihydrolipoamide  (cytosol)
   Genes: WP_038031726.1 or WP_038032833.1

2. Succinyl-CoA synthetase (ADP-forming), EC 6.2.1.5
   ATP + CoA + Succinate <=> ADP + Phosphate + Succinyl-CoA  (cytosol)
   Genes: WP_038029028.1 and WP_038030405.1

3. Fumarase, EC 4.2.1.2
   Fumarate + H2O <=> L-Malate  (cytosol)
   Genes: WP_038028542.1

4. Malate dehydrogenase, EC 1.1.1.37
   L-Malate + NAD+ <=> H+ + NADH + Oxaloacetate  (cytosol)
   Genes: WP_038028859.1 or WP_038031602.1

5. Citrate synthase, EC 2.3.3.3
   Acetyl-CoA + H2O + Oxaloacetate => Citrate + CoA + H+  (cytosol)
   Genes: WP_038029773.1

6. Aconitase, EC 4.2.1.3
   Citrate <=> Isocitrate  (cytosol)
   Genes: WP_038028804.1 or WP_084147202.1

7. Aconitase (half-reaction B, Isocitrate hydro-lyase), EC 4.2.1.3
   Cis-Aconitate + H2O <=> Isocitrate  (cytosol)
   Genes: WP_084147202.1

8. Isocitrate dehydrogenase (NADP), EC 1.1.1.42
   Isocitrate + NADP+ <=> 2-Oxoglutarate + CO2 + NADPH  (cytosol)
   Genes: WP_038028270.1

9. 2 oxoglutarate decarboxylase, EC 4.1.1.71
   2-Oxoglutarate + H+ => CO2 + Succinic semialdehyde  (cytosol)
   Genes: WP_038032835.1 or WP_084147096.1

10. Aconitase (half-reaction A, Citrate hydro-lyase), EC 4.2.1.3
   Citrate <=> Cis-Aconitate + H2O  (cytosol)
   Genes: WP_084147202.1